Ethanolamine degradation in Pseudomonas moorei

Class: Amine and polyamine degradation. Proteins placed by automatic annotation (unreviewed entries).

Member: ethanolamine ammonia-lyase (EC 4.3.1.7). Genes: eutC (SAMN04490195_4807, A0A1H1I2H0), eutB (SAMN04490195_4806, A0A1H1I2I5)
  ethanolamine = acetaldehyde + NH4(+) [RHEA:15313]
